Organism: Paracoccus tegillarcae. Proteins placed by automatic annotation (unreviewed entries).

Member: phosphogluconate dehydratase (EC 4.2.1.12). Genes: edd (CUV01_12180, A0A2K9EI64)
  6-phospho-D-gluconate = 2-dehydro-3-deoxy-6-phospho-D-gluconate + H2O [RHEA:17277]

Pathway: Entner-Doudoroff pathway (carbohydrate metabolism) in Paracoccus tegillarcae.
